CMP-3-deoxy-D-manno-octulosonate biosynthesis in Liberibacter crescens BT-1

Class: Nucleotide-sugar biosynthesis. Proteins placed by automatic annotation (unreviewed entries).

Sub-pathway: CMP-3-deoxy-D-manno-octulosonate from 3-deoxy-D-manno-octulosonate and CTP
Step 1 of 1: 3-deoxy-manno-octulosonate cytidylyltransferase (EC 2.7.7.38). Genes: kdsB (B488_00550, L0ETU1)
  3-deoxy-alpha-D-manno-oct-2-ulosonate + CTP = CMP-3-deoxy-beta-D-manno-octulosonate + diphosphate [RHEA:23448]
